A KEGG organism pathway
Organism: Danaus plexippus (monarch butterfly) (Eukaryotes > Animals > Insects > Lepidoptera)
The steps and any description are KEGG's general ones. This genome's genes are matched to them by orthology.

Reaction sequence 1:
1. Oxaloacetate + Acetyl-CoA <=> Citrate. Citrate + CoA <=> Acetyl-CoA + H2O + Oxaloacetate (R00351, EC 2.3.3.1). Catalysed by citrate synthase: KGM_200904.
2. Citrate <=> Isocitrate. Citrate <=> cis-Aconitate + H2O (R01325, EC 4.2.1.3). Catalysed by aconitate hydratase: KGM_200504B, KGM_210806A, KGM_210806B. Then: Isocitrate <=> cis-Aconitate + H2O (R01900, EC 4.2.1.3). Catalysed by aconitate hydratase: KGM_200504B, KGM_210806A, KGM_210806B. Alternatively: Citrate <=> Isocitrate (R01324, EC 4.2.1.3). Catalysed by aconitate hydratase: KGM_200504B, KGM_210806A, KGM_210806B.
3. Isocitrate => 2-Oxoglutarate. Isocitrate + NADP+ <=> Oxalosuccinate + NADPH + H+ (R01899, EC 1.1.1.42). Catalysed by isocitrate dehydrogenase: KGM_204316, KGM_212995. Then: Oxalosuccinate <=> 2-Oxoglutarate + CO2 (R00268, EC 1.1.1.42). Catalysed by isocitrate dehydrogenase: KGM_204316, KGM_212995. Alternatively: Isocitrate + NADP+ <=> 2-Oxoglutarate + CO2 + NADPH + H+ (R00267, EC 1.1.1.42). Catalysed by isocitrate dehydrogenase: KGM_204316, KGM_212995. Alternatively: Isocitrate + NAD+ <=> 2-Oxoglutarate + CO2 + NADH + H+ (R00709, EC 1.1.1.41). Catalysed by isocitrate dehydrogenase (NAD+): KGM_200448, KGM_201094, KGM_215558.

Reaction sequence 2:
1. Pyruvate + Thiamin diphosphate => 2-(alpha-Hydroxyethyl)thiamine diphosphate. Pyruvate + Thiamin diphosphate <=> 2-(alpha-Hydroxyethyl)thiamine diphosphate + CO2 (R00014, EC 1.2.4.1). Catalysed by pyruvate dehydrogenase E1 component subunit alpha: KGM_213237; pyruvate dehydrogenase E1 component subunit beta: KGM_211492.
2. 2-(alpha-Hydroxyethyl)thiamine diphosphate + Enzyme N6-(lipoyl)lysine <=> [Dihydrolipoyllysine-residue acetyltransferase] S-acetyldihydrolipoyllysine + Thiamin diphosphate (R03270, EC 1.2.4.1). Catalysed by pyruvate dehydrogenase E1 component subunit alpha: KGM_213237; pyruvate dehydrogenase E1 component subunit beta: KGM_211492.
3. [Dihydrolipoyllysine-residue acetyltransferase] S-acetyldihydrolipoyllysine <=> Acetyl-CoA + Enzyme N6-(dihydrolipoyl)lysine. Acetyl-CoA + Enzyme N6-(dihydrolipoyl)lysine <=> CoA + [Dihydrolipoyllysine-residue acetyltransferase] S-acetyldihydrolipoyllysine (R02569, EC 2.3.1.12). Catalysed by pyruvate dehydrogenase E2 component (dihydrolipoyllysine-residue acetyltransferase): KGM_200407.
  Alternative to steps 1-3: Pyruvate => Acetyl-CoA. Pyruvate + CoA + NAD+ <=> Acetyl-CoA + CO2 + NADH + H+ (R00209, EC 1.2.1.104). Catalysed by pyruvate dehydrogenase E1 component subunit alpha: KGM_213237; pyruvate dehydrogenase E1 component subunit beta: KGM_211492; dihydrolipoyl dehydrogenase: KGM_215921; pyruvate dehydrogenase E2 component (dihydrolipoyllysine-residue acetyltransferase): KGM_200407.
4. Enzyme N6-(dihydrolipoyl)lysine <=> Enzyme N6-(lipoyl)lysine. Enzyme N6-(dihydrolipoyl)lysine + NAD+ <=> Enzyme N6-(lipoyl)lysine + NADH + H+ (R07618, EC 1.8.1.4). Catalysed by dihydrolipoyl dehydrogenase: KGM_215921.

Reaction sequence 3 (genes listed for only part of it):
1. Acetyl-CoA + Oxaloacetate <=> Citrate. Reaction R00351 (KGM_200904), as in step 1 of reaction sequence 1.
2. Citrate <=> Isocitrate. Reaction R01325 (KGM_200504B, KGM_210806A, KGM_210806B), as in step 2 of reaction sequence 1. Then: Reaction R01900 (KGM_200504B, KGM_210806A, KGM_210806B), as in step 2 of reaction sequence 1. Alternatively: Reaction R01324 (KGM_200504B, KGM_210806A, KGM_210806B), as in step 2 of reaction sequence 1.
3. Isocitrate => 2-Oxoglutarate. Reaction R01899 (KGM_204316, KGM_212995), as in step 3 of reaction sequence 1. Then: Reaction R00268 (KGM_204316, KGM_212995), as in step 3 of reaction sequence 1. Alternatively: Reaction R00267 (KGM_204316, KGM_212995), as in step 3 of reaction sequence 1. Alternatively: Reaction R00709 (KGM_200448, KGM_201094, KGM_215558), as in step 3 of reaction sequence 1.
4. 2-Oxoglutarate + Enzyme N6-(lipoyl)lysine => [Dihydrolipoyllysine-residue succinyltransferase] S-succinyldihydrolipoyllysine. 2-Oxoglutarate + Thiamin diphosphate <=> 3-Carboxy-1-hydroxypropyl-ThPP + CO2 (R00621, EC 1.2.4.2). Catalysed by 2-oxoglutarate dehydrogenase E1 component: KGM_208941. Then: 3-Carboxy-1-hydroxypropyl-ThPP + Enzyme N6-(lipoyl)lysine <=> [Dihydrolipoyllysine-residue succinyltransferase] S-succinyldihydrolipoyllysine + Thiamin diphosphate (R03316, EC 1.2.4.2). Catalysed by 2-oxoglutarate dehydrogenase E1 component: KGM_208941. Alternatively: 2-Oxoglutarate + Enzyme N6-(lipoyl)lysine <=> [Dihydrolipoyllysine-residue succinyltransferase] S-succinyldihydrolipoyllysine + CO2 (R01700, EC 1.2.4.2). Catalysed by 2-oxoglutarate dehydrogenase E1 component: KGM_208941.
5. [Dihydrolipoyllysine-residue succinyltransferase] S-succinyldihydrolipoyllysine <=> Succinyl-CoA + Enzyme N6-(dihydrolipoyl)lysine. Reaction R02570. No gene is listed for this step.
6. Enzyme N6-(dihydrolipoyl)lysine <=> Enzyme N6-(lipoyl)lysine. Reaction R07618 (KGM_215921), as in step 4 of reaction sequence 2.
7. Succinyl-CoA <=> Succinate. GTP + Succinate + CoA <=> GDP + Orthophosphate + Succinyl-CoA (R00432, EC 6.2.1.4). Catalysed by succinyl-CoA synthetase alpha subunit: KGM_208185; succinyl-CoA synthetase beta subunit: KGM_204481A, KGM_204481B, KGM_208650. Alternatively: ITP + Succinate + CoA <=> IDP + Orthophosphate + Succinyl-CoA (R00727, EC 6.2.1.4). Catalysed by succinyl-CoA synthetase alpha subunit: KGM_208185; succinyl-CoA synthetase beta subunit: KGM_204481A, KGM_204481B, KGM_208650.
8. Succinate <=> Fumarate. Quinone + Succinate <=> Hydroquinone + Fumarate (R02164, EC 1.3.5.1). Catalysed by succinate dehydrogenase (ubiquinone) flavoprotein subunit: KGM_200427, KGM_203282; succinate dehydrogenase (ubiquinone) iron-sulfur subunit: KGM_201688, KGM_202024; succinate dehydrogenase (ubiquinone) cytochrome b560 subunit: KGM_208370, KGM_213839; succinate dehydrogenase (ubiquinone) membrane anchor subunit: KGM_203717, KGM_204030.
9. Fumarate <=> (S)-Malate. (S)-Malate <=> Fumarate + H2O (R01082, EC 4.2.1.2). Catalysed by fumarate hydratase, class II: KGM_211602.
10. (S)-Malate <=> Oxaloacetate. (S)-Malate + NAD+ <=> Oxaloacetate + NADH + H+ (R00342, EC 1.1.1.37). Catalysed by malate dehydrogenase: KGM_200490; malate dehydrogenase: KGM_207101, KGM_209706, KGM_209764, KGM_212210.

Further reactions:
  Acetyl-CoA + Oxaloacetate <=> Citrate. ATP + Citrate + CoA <=> ADP + Orthophosphate + Acetyl-CoA + Oxaloacetate (R00352, EC 2.3.3.8). Catalysed by ATP citrate (pro-S)-lyase: KGM_209347, KGM_209348.
  Oxaloacetate => Phosphoenolpyruvate. GTP + Oxaloacetate <=> GDP + Phosphoenolpyruvate + CO2 (R00431, EC 4.1.1.32). Catalysed by phosphoenolpyruvate carboxykinase (GTP): KGM_202573.
  Oxaloacetate => Phosphoenolpyruvate. ITP + Oxaloacetate <=> IDP + Phosphoenolpyruvate + CO2 (R00726, EC 4.1.1.32). Catalysed by phosphoenolpyruvate carboxykinase (GTP): KGM_202573.
  Pyruvate => Oxaloacetate. ATP + Pyruvate + HCO3- <=> ADP + Orthophosphate + Oxaloacetate (R00344, EC 6.4.1.1). Catalysed by pyruvate carboxylase: KGM_205472.

This pathway is Citrate cycle (TCA cycle) - Danaus plexippus (monarch butterfly).
KEGG pathway dpl00020
Class: Metabolism > Carbohydrate metabolism

The citrate cycle (TCA cycle, Krebs cycle) is an important aerobic pathway for the final steps of the oxidation of carbohydrates and fatty acids. The cycle starts with acetyl-CoA, the activated form of acetate, derived from glycolysis and pyruvate oxidation for carbohydrates and from beta oxidation of fatty acids. The two-carbon acetyl group in acetyl-CoA is transferred to the four-carbon compound of oxaloacetate to form the six-carbon compound of citrate. In a series of reactions two carbons in citrate are oxidized to CO2 and the reaction pathway supplies NADH for use in the oxidative phosphorylation and other metabolic processes. The pathway also supplies important precursor metabolites including 2-oxoglutarate. At the end of the cycle the remaining four-carbon part is transformed back to oxaloacetate. According to the genome sequence data, many organisms seem to lack genes for the full cycle, but contain genes for specific segments.

Modules complete in this genome:
  Citrate cycle, first carbon oxidation, oxaloacetate => 2-oxoglutarate (M00010)
  Gluconeogenesis, oxaloacetate => fructose-6P (M00003)
  Pyruvate oxidation, pyruvate => acetyl-CoA (M00307)
